Organism: Microbispora rosea. Proteins placed by automatic annotation (unreviewed entries).

Sub-pathway: cob(II)yrinate a,c-diamide from precorrin-2 (aerobic route)
Step 9 of 10: hydrogenobyrinic acid a,c-diamide synthase (glutamine-hydrolyzing) (EC 6.3.5.9). Genes: cobB (SAMN05421833_105128, A0A1N6XF67)
  hydrogenobyrinate + 2 L-glutamine + 2 ATP + 2 H2O = hydrogenobyrinate a,c-diamide + 2 L-glutamate + 2 ADP + 2 phosphate + 2 H(+) [RHEA:12544]

Sub-pathway: cob(II)yrinate a,c-diamide from sirohydrochlorin (anaerobic route)
Step 6 of 10: cobalt-precorrin-5B (C(1))-methyltransferase (EC 2.1.1.195). Genes: cbiD (SAMN05421833_105125, A0A1N6XF39)
  Co-precorrin-5B + S-adenosyl-L-methionine = Co-precorrin-6A + S-adenosyl-L-homocysteine [RHEA:26285]

Sub-pathway: adenosylcobalamin from cob(II)yrinate a,c-diamide
Step 2 of 7: corrinoid adenosyltransferase (EC 2.5.1.17). Genes: SAMN05421833_10883 (A0A1N7A9Q3)
  2 cob(II)alamin + reduced [electron-transfer flavoprotein] + 2 ATP = 2 adenosylcob(III)alamin + 2 triphosphate + oxidized [electron-transfer flavoprotein] + 3 H(+) [RHEA:28671]
  2 cob(II)yrinate a,c diamide + reduced [electron-transfer flavoprotein] + 2 ATP = 2 adenosylcob(III)yrinate a,c-diamide + 2 triphosphate + oxidized [electron-transfer flavoprotein] + 3 H(+) [RHEA:11528]
Step 5 of 7: adenosylcobinamide-phosphate guanylyltransferase (EC 2.7.7.62); adenosylcobinamide kinase (EC 2.7.1.156). Genes: SAMN05421833_101191 (A0A1N6R182)
  adenosylcob(III)inamide phosphate + GTP + H(+) = adenosylcob(III)inamide-GDP + diphosphate [RHEA:22712]
  adenosylcob(III)inamide + GTP = adenosylcob(III)inamide phosphate + GDP + H(+) [RHEA:15765]
  adenosylcob(III)inamide + ATP = adenosylcob(III)inamide phosphate + ADP + H(+) [RHEA:15769]
Step 7 of 7: adenosylcobinamide-GDP ribazoletransferase (EC 2.7.8.26). Genes: cobS (SAMN05421833_101190, A0A1N6R0K5)
  alpha-ribazole 5'-phosphate + adenosylcob(III)inamide-GDP = adenosylcob(III)alamin 5'-phosphate + GMP + H(+) [RHEA:23560]
  alpha-ribazole + adenosylcob(III)inamide-GDP = adenosylcob(III)alamin + GMP + H(+) [RHEA:16049]

Not placed at a step:
Other members. Genes: SAMN05421833_105121 (A0A1N6XEG7), SAMN05421833_105126 (A0A1N6XEW6), SAMN05421833_105123 (A0A1N6XEY0), SAMN05421833_105124 (A0A1N6XF08), SAMN05421833_105127 (A0A1N6XF61), cobQ (SAMN05421833_105132, A0A1N6XFM1), cobD (SAMN05421833_109109, A0A1N7B2U3)

Pathway: adenosylcobalamin biosynthesis (cofactor biosynthesis) in Microbispora rosea.
